Organism: Pisum sativum
Source: MapMan bin assignment (PLAZA 5.0)

Genes assigned to this bin (6):
Psat0s3776g0040, Psat1g147640, Psat3g201200, Psat4g132240, Psat6g001000, Psat6g013080

MapMan bin: Carbohydrate metabolism > starch metabolism > degradation > hydrolysis and phosphorolysis > amylase activities > alpha amylase
Identifier: 3.2.3.3.1.1
Parent bin: Carbohydrate metabolism > starch metabolism > degradation > hydrolysis and phosphorolysis > amylase activities
